# Proteasome - Arthrobacter zhangbolii
KEGG pathway azh03050
Organism: Arthrobacter zhangbolii (Prokaryotes > Bacteria > Actinomycetota > Arthrobacter)
Derived from the reference map by orthology, which does not show that the pathway is active here.
Only part of this genome's gene assignments is listed here.
Class: Genetic Information Processing > Folding, sorting and degradation

The proteasome is a protein-destroying apparatus involved in many essential cellular functions, such as regulation of cell cycle, cell differentiation, signal transduction pathways, antigen processing for appropriate immune responses, stress signaling, inflammatory responses, and apoptosis. It is capable of degrading a variety of cellular proteins in a rapid and timely fashion and most substrate proteins are modified by ubiquitin before their degradation by the proteasome. The proteasome is a large protein complex consisting of a proteolytic core called the 20S particle and ancillary factors that regulate its activity in various ways. The most common form is the 26S proteasome containing one 20S core particle and two 19S regulatory particles that enable the proteasome to degrade ubiquitinated proteins by an ATP-dependent mechanism. Another form is the immunoproteasome containing two 11S regulatory particles, PA28 alpha and PA28 beta, which are induced by interferon gamma under the conditions of intensified immune response. Other regulatory particles include PA28 gamma and PA200. Although PA28 gamma also belongs to a family of activators of the 20S proteasome, it is localized within the nucleus and forms a homoheptamer. PA28 gamma has been implicated in the regulation of cell cycle progression and apoptosis. PA200 has been identified as a large nuclear protein that stimulates proteasomal hydrolysis of peptides.

Genes:
  prcA (MUK71_08845): proteasome alpha subunit [K03432; EC 3.4.25.1]
  prcB (MUK71_08840): proteasome beta subunit [K03433; EC 3.4.25.1]
  arc (MUK71_08825): proteasome-associated ATPase [K13527]
